# Naphthalene degradation - Pseudomonas maumuensis
KEGG pathway pmam00626
Organism: Pseudomonas maumuensis (Prokaryotes > Bacteria > other Gammaproteobacteria > Pseudomonas)
Genes are placed on KEGG's reference pathway by orthology. The organism may not use every step.
Class: Metabolism > Xenobiotics biodegradation and metabolism

Reactions:
1-Hydroxymethylnaphthalene => 1-Naphthaldehyde. 1-Hydroxymethylnaphthalene + NAD+ <=> 1-Naphthaldehyde + NADH + H+ (R06917, EC 1.1.1.1). Catalysed by S-(hydroxymethyl)glutathione dehydrogenase / alcohol dehydrogenase: KSS90_06150; alcohol dehydrogenase: yiaY (KSS90_13985).
(2-Naphthyl)methanol => 2-Naphthaldehyde. (2-Naphthyl)methanol + NAD+ <=> 2-Naphthaldehyde + NADH + H+ (R06927, EC 1.1.1.1). Catalysed by S-(hydroxymethyl)glutathione dehydrogenase / alcohol dehydrogenase: KSS90_06150; alcohol dehydrogenase: yiaY.
